Coenzyme A biosynthesis in Bifidobacterium boum

Class: Cofactor biosynthesis. Proteins placed by automatic annotation (unreviewed entries).

Sub-pathway: CoA from (R)-pantothenate
Step 1 of 5: pantothenate kinase (EC 2.7.1.33). Genes: coaX (BBOU_1333, A0A086ZI94)
  (R)-pantothenate + ATP = (R)-4'-phosphopantothenate + ADP + H(+) [RHEA:16373]
Step 3 of 5: phosphopantothenoylcysteine decarboxylase (EC 4.1.1.36); phosphopantothenate--cysteine ligase (CTP) (EC 6.3.2.5). Genes: coaBC (BBOU_1334, A0A086ZI95)
  N-[(R)-4-phosphopantothenoyl]-L-cysteine + H(+) = (R)-4'-phosphopantetheine + CO2 [RHEA:16793]
  (R)-4'-phosphopantothenate + L-cysteine + CTP = N-[(R)-4-phosphopantothenoyl]-L-cysteine + CMP + diphosphate + H(+) [RHEA:19397]
Step 4 of 5: pantetheine-phosphate adenylyltransferase (EC 2.7.7.3). Genes: coaD (BBOU_0866, A0A086ZLC0)
  (R)-4'-phosphopantetheine + ATP + H(+) = 3'-dephospho-CoA + diphosphate [RHEA:19801]
Step 5 of 5: dephospho-CoA kinase (EC 2.7.1.24). Genes: coaE (BBOU_0377, A0A086ZNZ7)
  3'-dephospho-CoA + ATP = ADP + CoA + H(+) [RHEA:18245]
